Gut microbiome atlas model msp_0769: Taurine and hypotaurine metabolism
Organism: Agathobaculum butyriciproducens (metagenomic species pangenome msp_0769)
3 reactions.
The model file names no subsystems; reactions are grouped by the subsystem or pathway that their identifiers have in BiGG, VMH, KEGG or MetaCyc, so a group may be only a fragment of its pathway.

reaction | equation | compartment | EC | gene rule | PMID
Acetyl-CoA:orthophosphate acetyltransferase | Phosphate + Acetyl-CoA + H+ <=> CoA + Acetylphosphate | cytosol | 2.3.1.8 | - | -
ATP:acetate phosphotransferase | ADP + Acetylphosphate => ATP + Acetate + H+ | cytosol | 2.7.2.1, 2.7.2.15 | - | -
rxn01758 | H2O + NAD + 3-Sulfinoalanine => NADH + H+ + L-Cysteate | cytosol | - | - | -